Organism: Vanilla planifolia
Source: MapMan bin assignment (PLAZA 5.0)

Genes assigned to this bin (2):
- HPP92_015178
- HPP92_015152

MapMan bin: Protein translocation > chloroplast > inner envelope TIC translocation system > TOC-TIC interconnecting protein (Tic236)
Identifier: 23.1.3.7
Parent bin: Protein translocation > chloroplast > inner envelope TIC translocation system
